Acetyl-CoA biosynthesis in Insolitispirillum peregrinum

Class: Metabolic intermediate biosynthesis. Proteins placed by automatic annotation (unreviewed entries).

Sub-pathway: acetyl-CoA from acetate
Step 1 of 2: acetate kinase (EC 2.7.2.1). Genes: ackA (SAMN05421779_101620, A0A1N7IU78)
  acetate + ATP = acetyl phosphate + ADP [RHEA:11352]
